Taurine and hypotaurine metabolism - Variibacter gotjawalensis
KEGG pathway vgo00430
Organism: Variibacter gotjawalensis (Prokaryotes > Bacteria > Alphaproteobacteria > Variibacter)
Derived from the reference map by orthology, which does not show that the pathway is active here.
Class: Metabolism > Metabolism of other amino acids

Reactions:
  L-Glutamate => 2-Oxoglutarate. L-Glutamate + NAD+ + H2O <=> 2-Oxoglutarate + Ammonia + NADH + H+ (R00243, EC 1.4.1.2). Catalysed by glutamate dehydrogenase: gdhB (GJW-30_1_00652).
  Taurine => 5-L-Glutamyl-taurine. (5-L-Glutamyl)-peptide + Taurine <=> Peptide + 5-L-Glutamyl-taurine (R01687, EC 2.3.2.2). Catalysed by gamma-glutamyltranspeptidase / glutathione hydrolase: ggt (GJW-30_1_00661), ywrD_1 (GJW-30_1_00839), acyI (GJW-30_1_03866), ywrD_3 (GJW-30_1_03872).
